Thiamine metabolism - Streptomyces hundungensis
KEGG pathway shun00730
Organism: Streptomyces hundungensis (Prokaryotes > Bacteria > Actinomycetota > Streptomyces)
Projected from a reference pathway through KEGG orthologs, so not all of it need apply to this organism.
Class: Metabolism > Metabolism of cofactors and vitamins

Thiamine biosynthesis, prokaryotes, AIR (+ DXP/glycine) => TMP/TPP (module M00895, partly present)
(1) Sulfur-carrier protein => Adenylyl-[sulfur-carrier protein]. Reaction R07459. No gene is listed for this step.
(2) Adenylyl-[sulfur-carrier protein] => Thiocarboxy-[sulfur-carrier protein]. Reaction R07461. No gene is listed for this step.
(3) New starting compound: Glycine => Iminoglycine. Glycine + Oxygen <=> Iminoglycine + Hydrogen peroxide (R07463, EC 1.4.3.19). Catalysed by glycine oxidase: hcnC_3 (DWB77_05622).
(4) 1-Deoxy-D-xylulose 5-phosphate + Iminoglycine + Thiocarboxy-[sulfur-carrier protein] => 2-[(2R,5Z)-2-Carboxy-4-methylthiazol-5(2H)-ylidene]ethyl phosphate. 1-Deoxy-D-xylulose 5-phosphate + Iminoglycine + Thiocarboxy-[sulfur-carrier protein] <=> 2-[(2R,5Z)-2-Carboxy-4-methylthiazol-5(2H)-ylidene]ethyl phosphate + Sulfur-carrier protein + 2 H2O (R10247, EC 2.8.1.10). Catalysed by thiazole synthase: thiG (DWB77_05620).
(5) 2-[(2R,5Z)-2-Carboxy-4-methylthiazol-5(2H)-ylidene]ethyl phosphate => 2-(2-Carboxy-4-methylthiazol-5-yl)ethyl phosphate. Reaction R09977. No gene is listed for this step.
(6) New starting compound: Aminoimidazole ribotide => 4-Amino-2-methyl-5-(phosphooxymethyl)pyrimidine. Aminoimidazole ribotide + S-Adenosyl-L-methionine <=> 4-Amino-2-methyl-5-(phosphooxymethyl)pyrimidine + 5'-Deoxyadenosine + L-Methionine + Formate + CO (R03472, EC 4.1.99.17). Catalysed by phosphomethylpyrimidine synthase: thiC (DWB77_03861).
(7) 4-Amino-2-methyl-5-(phosphooxymethyl)pyrimidine => 4-Amino-5-hydroxymethyl-2-methylpyrimidine diphosphate. ATP + 4-Amino-2-methyl-5-(phosphooxymethyl)pyrimidine <=> ADP + 4-Amino-5-hydroxymethyl-2-methylpyrimidine diphosphate (R04509, EC 2.7.4.7). Catalysed by hydroxymethylpyrimidine/phosphomethylpyrimidine kinase: thiD (DWB77_02318).
(8) 4-Amino-5-hydroxymethyl-2-methylpyrimidine diphosphate + 2-(2-Carboxy-4-methylthiazol-5-yl)ethyl phosphate => Thiamin monophosphate. 4-Amino-5-hydroxymethyl-2-methylpyrimidine diphosphate + 2-(2-Carboxy-4-methylthiazol-5-yl)ethyl phosphate <=> Thiamin monophosphate + Diphosphate + CO2 (R10712, EC 2.5.1.3). Catalysed by thiamine-phosphate pyrophosphorylase: thiE (DWB77_05625).
(9) Thiamin monophosphate => Thiamin diphosphate. ATP + Thiamin monophosphate <=> ADP + Thiamin diphosphate (R00617, EC 2.7.4.16). Catalysed by thiamine-monophosphate kinase: thiL (DWB77_02319).

Thiamine salvage pathway, HMP/HET => TMP (module M00899, partly present)
(1) 5-(2-Hydroxyethyl)-4-methylthiazole => 4-Methyl-5-(2-phosphooxyethyl)thiazole. Reaction R04448. No gene is listed for this step.
(2) New starting compound: 4-Amino-5-hydroxymethyl-2-methylpyrimidine => 4-Amino-2-methyl-5-(phosphooxymethyl)pyrimidine. ATP + 4-Amino-5-hydroxymethyl-2-methylpyrimidine <=> ADP + 4-Amino-2-methyl-5-(phosphooxymethyl)pyrimidine (R03471, EC 2.7.1.49). Catalysed by hydroxymethylpyrimidine/phosphomethylpyrimidine kinase: thiD.
(3) 4-Amino-2-methyl-5-(phosphooxymethyl)pyrimidine => 4-Amino-5-hydroxymethyl-2-methylpyrimidine diphosphate. Reaction R04509 (thiD), as in step 7 of module M00895.
(4) 4-Amino-5-hydroxymethyl-2-methylpyrimidine diphosphate + 4-Methyl-5-(2-phosphooxyethyl)thiazole => Thiamin monophosphate. 4-Amino-5-hydroxymethyl-2-methylpyrimidine diphosphate + 4-Methyl-5-(2-phosphooxyethyl)thiazole <=> Diphosphate + Thiamin monophosphate (R03223, EC 2.5.1.3). Catalysed by thiamine-phosphate pyrophosphorylase: thiE.

Further reactions
Thiamin monophosphate => Thiamine. Thiamin monophosphate + H2O <=> Thiamine + Orthophosphate (R02135, EC 3.1.3.1, 3.1.3.100). Catalysed by alkaline phosphatase: phoA_2 (DWB77_04181); ribosome biogenesis GTPase / thiamine phosphate phosphatase: rsgA_1 (DWB77_01769), rsgA_2 (DWB77_02688).
Thiamin diphosphate => Thiamin monophosphate. Thiamin diphosphate + H2O <=> Thiamin monophosphate + Orthophosphate (R00615, EC 3.6.1.-). Catalysed by ribosome biogenesis GTPase / thiamine phosphate phosphatase: rsgA_1, rsgA_2.
Thiamin diphosphate => Thiamin triphosphate. Thiamin diphosphate + ADP <=> Thiamin triphosphate + AMP (R11319, EC 2.7.4.3). Catalysed by adenylate kinase: adk (DWB77_03197).
D-Glyceraldehyde 3-phosphate + Pyruvate => 1-Deoxy-D-xylulose 5-phosphate. Pyruvate + D-Glyceraldehyde 3-phosphate <=> 1-Deoxy-D-xylulose 5-phosphate + CO2 (R05636, EC 2.2.1.7). Catalysed by 1-deoxy-D-xylulose-5-phosphate synthase: dxs_1 (DWB77_01401), dxs_2 (DWB77_01853).
[Enzyme]-cysteine + L-Cysteine => [Enzyme]-S-sulfanylcysteine. [Enzyme]-cysteine + L-Cysteine <=> [Enzyme]-S-sulfanylcysteine + L-Alanine (R07460, EC 2.8.1.7). Catalysed by cysteine desulfurase: iscS_1 (DWB77_02412), iscS_2 (DWB77_05573).
